AMP biosynthesis via salvage pathway in Yarrowia lipolytica CLIB122

Class: Purine metabolism. Proteins placed by automatic annotation (unreviewed entries).

Sub-pathway: AMP from adenosine
Step 1 of 1: adenosine kinase (EC 2.7.1.20). Genes: YALI0_F23463g (Q6C0M3)
  adenosine + ATP = AMP + ADP + H(+) [RHEA:20824]
